A KEGG organism pathway
Organism: Ruania halotolerans (Prokaryotes > Bacteria > Actinomycetota > Ruania)
The steps and any description are KEGG's general ones. This genome's genes are matched to them by orthology.

Reactions
- 5-Oxopentanoate <=> Glutarate. 5-Oxopentanoate + NAD+ + H2O <=> Glutarate + NADH + H+ (R02401, EC 1.2.1.20). Catalysed by succinate-semialdehyde dehydrogenase / glutarate-semialdehyde dehydrogenase: LQF10_05245.
- Acetoacetyl-CoA => Acetyl-CoA. 2 Acetyl-CoA <=> CoA + Acetoacetyl-CoA (R00238, EC 2.3.1.9). Catalysed by acetyl-CoA C-acetyltransferase: LQF10_16575, LQF10_17435.
- L-Lysine <=> D-Lysine (R00460, EC 5.1.1.10). Catalysed by amino-acid racemase: LQF10_07880.
- Enzyme N6-(dihydrolipoyl)lysine => Enzyme N6-(lipoyl)lysine. Enzyme N6-(dihydrolipoyl)lysine + NAD+ <=> Enzyme N6-(lipoyl)lysine + NADH + H+ (R07618, EC 1.8.1.4). Catalysed by dihydrolipoyl dehydrogenase: lpdA (LQF10_10150), lpdA (LQF10_18570).
- 4-Trimethylammoniobutanal => 4-Trimethylammoniobutanoate. 4-Trimethylammoniobutanal + NAD+ + H2O <=> 4-Trimethylammoniobutanoate + NADH + H+ (R03283, EC 1.2.1.3). Catalysed by aldehyde dehydrogenase (NAD+): LQF10_14295.

This pathway is Lysine degradation - Ruania halotolerans.
KEGG pathway rhal00310
Class: Metabolism > Amino acid metabolism
